Coenzyme A biosynthesis in Paramagnetospirillum kuznetsovii

Class: Cofactor biosynthesis. Proteins placed by automatic annotation (unreviewed entries).

Sub-pathway: CoA from (R)-pantothenate
Step 1 of 5: pantothenate kinase (EC 2.7.1.33). Genes: coaX (CU669_14050, A0A364NW33)
  (R)-pantothenate + ATP = (R)-4'-phosphopantothenate + ADP + H(+) [RHEA:16373]
Step 3 of 5: phosphopantothenoylcysteine decarboxylase (EC 4.1.1.36); phosphopantothenate--cysteine ligase (CTP) (EC 6.3.2.5). Genes: coaBC (CU669_09810, A0A364NYJ9)
  N-[(R)-4-phosphopantothenoyl]-L-cysteine + H(+) = (R)-4'-phosphopantetheine + CO2 [RHEA:16793]
  (R)-4'-phosphopantothenate + L-cysteine + CTP = N-[(R)-4-phosphopantothenoyl]-L-cysteine + CMP + diphosphate + H(+) [RHEA:19397]
Step 4 of 5: pantetheine-phosphate adenylyltransferase (EC 2.7.7.3). Genes: coaD (CU669_07880, A0A364NZU2)
  (R)-4'-phosphopantetheine + ATP + H(+) = 3'-dephospho-CoA + diphosphate [RHEA:19801]
Step 5 of 5: dephospho-CoA kinase (EC 2.7.1.24). Genes: coaE (CU669_00965, A0A364P3G5)
  3'-dephospho-CoA + ATP = ADP + CoA + H(+) [RHEA:18245]
